L-cysteine biosynthesis in Aspergillus puulaauensis

Class: Amino-acid biosynthesis. Proteins placed by automatic annotation (unreviewed entries).

Sub-pathway: L-cysteine from L-homocysteine and L-serine
Step 1 of 2: cystathionine beta-synthase (EC 4.2.1.22). Genes: CYS4 (APUU_10826A, A0A7R7XB02)
  L-homocysteine + L-serine = L,L-cystathionine + H2O [RHEA:10112]
